Protein biosynthesis > ribosome biogenesis > small ribosomal subunit (SSU) > SSU proteome > component RPS27
Coffea canephora, MapMan bin assignment (PLAZA 5.0)

Identifier: 17.1.3.1.28
Parent bin: Protein biosynthesis > ribosome biogenesis > small ribosomal subunit (SSU) > SSU proteome

Genes assigned to this bin (2):
- Cc00_g04030
- Cc11_g14900
